Organism: Chordeiles acutipennis. Proteins placed by automatic annotation (unreviewed entries).

Sub-pathway: phosphatidylcholine from phosphocholine
Step 1 of 2: choline-phosphate cytidylyltransferase (EC 2.7.7.15). Genes: Pcyt1a (CHOACU_R13581, A0A7L0U0E6), Pcyt1b (CHOACU_R11300, A0A7L0U159)
  phosphocholine + CTP + H(+) = CDP-choline + diphosphate [RHEA:18997]

Not placed at a step:
Other members. Genes: Pemt (CHOACU_R07957, A0A7L0U401)

Pathway: phosphatidylcholine biosynthesis (phospholipid metabolism) in Chordeiles acutipennis.
